Organism: Pseudolysobacter antarcticus AQ6-296, genome GCF_004168365.1 (Gammaproteobacteria); 1 of 18 orthologous groups of one pathway present.

- VirJ, Type IV secretion/DNA transfer system protein VirJ (COG3946): ELE36_RS02725 (WP_129831631.1, 486 aa)
Not found in this genome: VirB1 (COG6031), VirB2 (COG3838), VirB3 (COG3702), VirB4 (COG3451), VirB5 (COG6032), VirB6 (COG3704), VirB7 (COG6033), VirB8 (COG3736), VirB9 (COG3504), VirB10 (COG2948), VirB11 (COG0630), VirD2 (COG3843), VirD4 (COG3505), TraF (COG4959), TrbD (COG5268), TrbF (COG3701), TrbL (COG3846)

Pathway or system: Type IV secretion system.
